Organism: Janibacter hoylei PVAS-1. Proteins placed by automatic annotation (unreviewed entries).

Sub-pathway: pyridoxal 5'-phosphate from pyridoxine 5'-phosphate
Step 1 of 1: pyridoxal 5'-phosphate synthase (EC 1.4.3.5). Genes: pdxH (CWN80_10700, A0A444B2M5)
  pyridoxine 5'-phosphate + O2 = pyridoxal 5'-phosphate + H2O2 [RHEA:15149]
  pyridoxamine 5'-phosphate + O2 + H2O = pyridoxal 5'-phosphate + H2O2 + NH4(+) [RHEA:15817]

Pathway: pyridoxal 5'-phosphate salvage (cofactor metabolism) in Janibacter hoylei PVAS-1.
